# Photosynthesis > calvin cycle > triosephosphate isomerase

Organism: Glycine max
Source: MapMan bin assignment (MapMan store resource 533)

Genes assigned to this bin (4):
LOC100799358 LOC100798459 LOC100812398 LOC100819824

Identifier: 1.2.4
Parent bin: Photosynthesis > calvin cycle
